# Pyruvate metabolism - Pseudobutyrivibrio xylanivorans
KEGG pathway pxv00620
Organism: Pseudobutyrivibrio xylanivorans (Prokaryotes > Bacteria > Clostridia > Pseudobutyrivibrio)
Derived from the reference map by orthology, which does not show that the pathway is active here.
Class: Metabolism > Carbohydrate metabolism

Phosphate acetyltransferase-acetate kinase pathway, acetyl-CoA => acetate (module M00579, complete in this genome):
Step 1: Acetyl-CoA <=> Acetyl phosphate. Acetyl-CoA + Orthophosphate <=> CoA + Acetyl phosphate (R00230, EC 2.3.1.8). Catalysed by phosphate acetyltransferase: pta (FXF36_06735); putative phosphotransacetylase: FXF36_06975.
Step 2: Acetyl phosphate <=> Acetate. ATP + Acetate <=> ADP + Acetyl phosphate (R00315, EC 2.7.2.1). Catalysed by acetate kinase: FXF36_11940.

Further reactions:
  Pyruvate <=> Acetyl-CoA. 2 Reduced ferredoxin + Acetyl-CoA + CO2 + 2 H+ <=> 2 Oxidized ferredoxin + Pyruvate + CoA (R01196, EC 1.2.7.1). Catalysed by pyruvate-ferredoxin/flavodoxin oxidoreductase: nifJ (FXF36_07045), nifJ (FXF36_05870).
  Pyruvate <=> Acetyl-CoA. Pyruvate + CoA + Oxidized flavodoxin <=> Acetyl-CoA + CO2 + Reduced flavodoxin (R10866, EC 1.2.8.1). Catalysed by pyruvate-ferredoxin/flavodoxin oxidoreductase: nifJ.
  Pyruvate <=> Phosphoenolpyruvate. ATP + Pyruvate + Orthophosphate <=> AMP + Phosphoenolpyruvate + Diphosphate (R00206, EC 2.7.9.1). Catalysed by pyruvate, orthophosphate dikinase: FXF36_10340.
  Phosphoenolpyruvate => Pyruvate. ATP + Pyruvate <=> ADP + Phosphoenolpyruvate (R00200, EC 2.7.1.40). Catalysed by pyruvate kinase: pyk (FXF36_05640).
  Acetyl phosphate => Acetate. Acetyl phosphate + H2O <=> Acetate + Orthophosphate (R00317, EC 3.6.1.7). Catalysed by acylphosphatase: FXF36_07370.
  Acetyl-CoA + Formate <=> Pyruvate. Acetyl-CoA + Formate <=> CoA + Pyruvate (R00212, EC 2.3.1.54). Catalysed by formate C-acetyltransferase: pflB (FXF36_01695).
  Acetyl-CoA => Acetoacetyl-CoA. 2 Acetyl-CoA <=> CoA + Acetoacetyl-CoA (R00238, EC 2.3.1.9). Catalysed by acetyl-CoA C-acetyltransferase: FXF36_02140.
  (S)-Malate <=> Pyruvate. (S)-Malate + NAD+ <=> Pyruvate + CO2 + NADH + H+ (R00214, EC 1.1.1.38). Catalysed by malate dehydrogenase (oxaloacetate-decarboxylating): FXF36_01425.
  Acetyl-CoA => Malonyl-CoA. ATP + Acetyl-CoA + HCO3- <=> ADP + Orthophosphate + Malonyl-CoA (R00742, EC 6.4.1.2). Catalysed by acetyl-CoA carboxylase, biotin carboxylase subunit: accC (FXF36_02490); acetyl-CoA carboxylase carboxyl transferase subunit alpha: FXF36_02480; acetyl-CoA carboxylase carboxyl transferase subunit beta: FXF36_02485; acetyl-CoA carboxylase biotin carboxyl carrier protein: accB (FXF36_02495).
  Acetyl-CoA => alpha-Isopropylmalate. alpha-Isopropylmalate + CoA <=> Acetyl-CoA + 3-Methyl-2-oxobutanoic acid + H2O (R01213, EC 2.3.3.13). Catalysed by 2-isopropylmalate synthase: leuA (FXF36_03460).
  Oxaloacetate <=> Phosphoenolpyruvate. ATP + Oxaloacetate <=> ADP + Phosphoenolpyruvate + CO2 (R00341, EC 4.1.1.49). Catalysed by phosphoenolpyruvate carboxykinase (ATP): pckA (FXF36_14145).
  Phosphoenolpyruvate => Pyruvate. Nucleoside triphosphate + Pyruvate <=> NDP + Phosphoenolpyruvate (R02320, EC 2.7.1.40). Catalysed by pyruvate kinase: pyk.
  Oxaloacetate => Pyruvate. Oxaloacetate + 2 Sodium cation <=> Pyruvate + CO2 + 2 Sodium cation (R12212, EC 7.2.4.2). Catalysed by oxaloacetate decarboxylase (Na+ extruding) subunit alpha: FXF36_12705; carboxybiotin decarboxylase: FXF36_12710.
  (S)-Malate <=> Fumarate. (S)-Malate <=> Fumarate + H2O (R01082, EC 4.2.1.2). Catalysed by fumarate hydratase subunit alpha: FXF36_04545; fumarate hydratase subunit beta: FXF36_04550.
  (S)-Lactate <=> Pyruvate. (S)-Lactate + NAD+ <=> Pyruvate + NADH + H+ (R00703, EC 1.1.1.27). Catalysed by L-lactate dehydrogenase: FXF36_11135.
  (R)-S-Lactoylglutathione => (R)-Lactate. (R)-S-Lactoylglutathione + H2O <=> Glutathione + (R)-Lactate (R01736, EC 3.1.2.6). Catalysed by hydroxyacylglutathione hydrolase: FXF36_05605, FXF36_14940.
  (R)-S-Lactoylglutathione <=> Methylglyoxal. (R)-S-Lactoylglutathione <=> Glutathione + Methylglyoxal (R02530, EC 4.4.1.5). Catalysed by lactoylglutathione lyase: FXF36_09530.

Modules complete in this genome:
  Phosphate acetyltransferase-acetate kinase pathway, acetyl-CoA => acetate (M00579)
  Pyruvate oxidation, pyruvate => acetyl-CoA (M00307)
